Limonene and pinene degradation - Glutamicibacter mysorens
KEGG pathway gmy00903
Organism: Glutamicibacter mysorens (Prokaryotes > Bacteria > Actinomycetota > Glutamicibacter)
Genes are placed on KEGG's reference pathway by orthology. The organism may not use every step.
Class: Metabolism > Metabolism of terpenoids and polyketides

Reactions:
* (3S,6R)-6-Isopropenyl-3-methyl-2-oxo-oxepanone => (5R)-6-Hydroxy-5-isopropenyl-2-methylhexanoate. (3S,6R)-6-Isopropenyl-3-methyl-2-oxo-oxepanone + H2O <=> (5R)-6-Hydroxy-5-isopropenyl-2-methylhexanoate (R06391, EC 3.1.1.83). Catalysed by epsilon-lactone hydrolase: XH9_01110.
* (4R,7R)-4-Isopropenyl-7-methyl-2-oxo-oxepanone => (3R)-6-Hydroxy-3-isopropenyl-heptanoate. (4R,7R)-4-Isopropenyl-7-methyl-2-oxo-oxepanone + H2O <=> (3R)-6-Hydroxy-3-isopropenyl-heptanoate (R06390, EC 3.1.1.83). Catalysed by epsilon-lactone hydrolase: XH9_01110.
* Perillyl aldehyde => Perillic acid. Perillyl aldehyde + H2O + NAD+ <=> Perillic acid + NADH + H+ (R06366, EC 1.2.1.3). Catalysed by aldehyde dehydrogenase (NAD+): XH9_08265.
* (3S,6S)-6-Isopropenyl-3-methyl-2-oxo-oxepanone => (5S)-6-Hydroxy-5-isopropenyl-2-methylhexanoate. (3S,6S)-6-Isopropenyl-3-methyl-2-oxo-oxepanone + H2O <=> (5S)-6-Hydroxy-5-isopropenyl-2-methylhexanoate (R06393, EC 3.1.1.83). Catalysed by epsilon-lactone hydrolase: XH9_01110.
* (4S,7R)-4-Isopropenyl-7-methyl-2-oxo-oxepanone => (3S)-6-Hydroxy-3-isopropenyl-heptanoate. (4S,7R)-4-Isopropenyl-7-methyl-2-oxo-oxepanone + H2O <=> (3S)-6-Hydroxy-3-isopropenyl-heptanoate (R06392, EC 3.1.1.83). Catalysed by epsilon-lactone hydrolase: XH9_01110.
